Terpenoid backbone biosynthesis - Carbonicoccus niuqiaonis
KEGG pathway cnu00900
Organism: Carbonicoccus niuqiaonis (Prokaryotes > Bacteria > Actinomycetota > Carbonicoccus)
The steps and any description are KEGG's general ones. This genome's genes are matched to them by orthology.
Only part of this genome's gene assignments is listed here.
Class: Metabolism > Metabolism of terpenoids and polyketides

Terpenoids, also known as isoprenoids, are a large class of natural products consisting of isoprene (C5) units. There are two biosynthetic pathways, the mevalonate pathway and the non-mevalonate pathway or the MEP/DOXP pathway, for the terpenoid building blocks: isopentenyl diphosphate (IPP) and dimethylallyl diphosphate (DMAPP). The action of prenyltransferases then generates higher-order building blocks: geranyl diphosphate (GPP), farsenyl diphosphate (FPP), and geranylgeranyl diphosphate (GGPP), which are the precursors of monoterpenoids (C10), sesquiterpenoids (C15), and diterpenoids (C20), respectively. Condensation of these building blocks gives rise to the precursors of sterols (C30) and carotenoids (C40). The MEP/DOXP pathway is absent in higher animals and fungi, but in green plants the MEP/DOXP and mevalonate pathways co-exist in separate cellular compartments. The MEP/DOXP pathway, operating in the plastids, is responsible for the formation of essential oil monoterpenes and linalyl acetate, some sesquiterpenes, diterpenes, and carotenoids and phytol. The mevalonate pathway, operating in the cytosol, gives rise to triterpenes, sterols, and most sesquiterpenes.

Reactions:
2-C-Methyl-D-erythritol 2,4-cyclodiphosphate => 1-Hydroxy-2-methyl-2-butenyl 4-diphosphate. 2-C-Methyl-D-erythritol 2,4-cyclodiphosphate + 2 Reduced ferredoxin <=> 1-Hydroxy-2-methyl-2-butenyl 4-diphosphate + H2O + 2 Oxidized ferredoxin (R08689, EC 1.17.7.1). Catalysed by (E)-4-hydroxy-3-methylbut-2-enyl-diphosphate synthase: ispG (ACQBAU_07050).
2-C-Methyl-D-erythritol 2,4-cyclodiphosphate => 1-Hydroxy-2-methyl-2-butenyl 4-diphosphate. 1-Hydroxy-2-methyl-2-butenyl 4-diphosphate + H2O + Oxidized flavodoxin <=> 2-C-Methyl-D-erythritol 2,4-cyclodiphosphate + Reduced flavodoxin (R10859, EC 1.17.7.3). Catalysed by (E)-4-hydroxy-3-methylbut-2-enyl-diphosphate synthase: ispG.
